D-gluconate degradation in Aspergillus uvarum CBS 121591

Class: Carbohydrate acid metabolism. Proteins placed by automatic annotation (unreviewed entries).

Member: gluconokinase (EC 2.7.1.12). Genes: BO82DRAFT_315631 (A0A319BZS9), BO82DRAFT_277231 (A0A319DZY2)
  D-gluconate + ATP = 6-phospho-D-gluconate + ADP + H(+) [RHEA:19433]
